MapMan bin: Chromatin organisation > post-translational histone modification > histone deacetylation > HD1 histone deacetylase family > class-I histone deacetylase activities > SNL-HDA19 histone deacetylase complex > deacetylase component HDA19
Species: Schrenkiella parvula
Database: MapMan bin assignment (PLAZA 5.0)
Identifier: 12.3.2.1.1.2.1
Parent bin: Chromatin organisation > post-translational histone modification > histone deacetylation > HD1 histone deacetylase family > class-I histone deacetylase activities > SNL-HDA19 histone deacetylase complex

Genes assigned to this bin (2):
- Sp7g37620
- Sp2g26240
